Organism: Subtercola boreus. Proteins placed by automatic annotation (unreviewed entries).

Sub-pathway: XMP from IMP
Step 1 of 1: IMP dehydrogenase (EC 1.1.1.205). Genes: guaB (B7R54_13105, A0A3E0VK61)
  IMP + NAD(+) + H2O = XMP + NADH + H(+) [RHEA:11708]

Pathway: XMP biosynthesis via de novo pathway (purine metabolism) in Subtercola boreus.
